A KEGG organism pathway
Organism: Streptococcus macedonicus (Prokaryotes > Bacteria > Bacilli > Streptococcus)
The steps and any description are KEGG's general ones. This genome's genes are matched to them by orthology.

[Reaction sequence 1 (genes listed for only part of it)]
(1) L-Aspartate => 4-Phospho-L-aspartate. ATP + L-Aspartate <=> ADP + 4-Phospho-L-aspartate (R00480, EC 2.7.2.4). Catalysed by aspartate kinase: yclM (SMA_0359).
(2) 4-Phospho-L-aspartate => L-Aspartate 4-semialdehyde. L-Aspartate 4-semialdehyde + Orthophosphate + NADP+ <=> 4-Phospho-L-aspartate + NADPH + H+ (R02291, EC 1.2.1.11). Catalysed by aspartate-semialdehyde dehydrogenase: asd (SMA_1033).
(3) L-Aspartate 4-semialdehyde <=> L-Homoserine. L-Homoserine + NAD+ <=> L-Aspartate 4-semialdehyde + NADH + H+ (R01773, EC 1.1.1.3). Catalysed by homoserine dehydrogenase: hom (SMA_1146). Alternatively: L-Homoserine + NADP+ <=> L-Aspartate 4-semialdehyde + NADPH + H+ (R01775, EC 1.1.1.3). Catalysed by homoserine dehydrogenase: hom.
(4) L-Homoserine <=> O-Succinyl-L-homoserine. Succinyl-CoA + L-Homoserine <=> CoA + O-Succinyl-L-homoserine (R01777, EC 2.3.1.46). Catalysed by homoserine O-succinyltransferase/O-acetyltransferase: metA (SMA_0756).
(5) O-Succinyl-L-homoserine => L-Cystathionine. O-Succinyl-L-homoserine + L-Cysteine <=> L-Cystathionine + Succinate (R03260, EC 2.5.1.48). Catalysed by cystathionine gamma-synthase: metB (SMA_1674).
(6) From the product of step 3: L-Homoserine => O-Phospho-L-homoserine. ATP + L-Homoserine <=> ADP + O-Phospho-L-homoserine (R01771, EC 2.7.1.39). Catalysed by homoserine kinase: thrB (SMA_1145).
(7) O-Phospho-L-homoserine => L-Cystathionine. Reaction R13363. No gene is listed for this step.
(8) L-Cystathionine => L-Homocysteine. L-Cystathionine + H2O <=> L-Homocysteine + Ammonia + Pyruvate (R01286, EC 4.4.1.13). Catalysed by cysteine-S-conjugate beta-lyase: SMA_1673.
(9) L-Homocysteine => L-Methionine. 5-Methyltetrahydrofolate + L-Homocysteine <=> Tetrahydrofolate + L-Methionine (R00946, EC 2.1.1.13). Catalysed by methionine synthase / methylenetetrahydrofolate reductase (NADH): SMA_1241. Alternatively: 5-Methyltetrahydropteroyltri-L-glutamate + L-Homocysteine <=> Tetrahydropteroyltri-L-glutamate + L-Methionine (R04405, EC 2.1.1.14). Catalysed by 5-methyltetrahydropteroyltriglutamate--homocysteine methyltransferase: metE (SMA_1242).

[Reaction sequence 2]
(1) L-Serine <=> O-Acetyl-L-serine. L-Serine + Acetyl-CoA <=> O-Acetyl-L-serine + CoA (R00586, EC 2.3.1.30). Catalysed by serine O-acetyltransferase: cysE (SMA_0248).
(2) O-Acetyl-L-serine + Hydrogen sulfide => L-Cysteine. O-Acetyl-L-serine + Hydrogen sulfide <=> L-Cysteine + Acetate (R00897, EC 2.5.1.47). Catalysed by cysteine synthase: cysK (SMA_0467).

[Reaction sequence 3 (genes listed for only part of it)]
(1) L-Methionine => S-Adenosyl-L-methionine. Orthophosphate + Diphosphate + S-Adenosyl-L-methionine <=> ATP + L-Methionine + H2O (R00177, EC 2.5.1.6). Catalysed by S-adenosylmethionine synthetase: metK (SMA_0709).
(2) S-Adenosyl-L-methionine => S-Adenosyl-L-homocysteine. Reaction R10404. No gene is listed for this step.
(3) S-Adenosyl-L-homocysteine => S-Ribosyl-L-homocysteine. S-Adenosyl-L-homocysteine + H2O <=> S-Ribosyl-L-homocysteine + Adenine (R00194, EC 3.2.2.9). Catalysed by adenosylhomocysteine nucleosidase: mtnN (SMA_1628).
(4) S-Ribosyl-L-homocysteine => L-Homocysteine. S-Ribosyl-L-homocysteine <=> (S)-4,5-Dihydroxypentane-2,3-dione + L-Homocysteine (R01291, EC 4.4.1.21). Catalysed by S-ribosylhomocysteine lyase: luxS (SMA_0453).
(5) L-Homocysteine => L-Cystathionine. Reaction R10305. No gene is listed for this step.
(6) L-Cystathionine <=> L-Cysteine. Reaction R01001. No gene is listed for this step.

[Further reactions]
5'-Methylthioadenosine => 5-Methylthio-D-ribose. 5'-Methylthioadenosine + H2O <=> Adenine + 5-Methylthio-D-ribose (R01401, EC 3.2.2.9). Catalysed by adenosylhomocysteine nucleosidase: mtnN.
4-Methylthio-2-oxobutanoic acid <=> L-Methionine. L-Glutamine + 4-Methylthio-2-oxobutanoic acid <=> 2-Oxoglutaramate + L-Methionine (R12507, EC 2.6.1.117). Catalysed by L-glutamine---4-(methylsulfanyl)-2-oxobutanoate aminotransferase: mtnE (SMA_0640).
S-Adenosyl-L-methionine => S-Adenosyl-L-homocysteine. S-Adenosyl-L-methionine + DNA cytosine <=> S-Adenosyl-L-homocysteine + 5-Methylcytosine in DNA (R04858, EC 2.1.1.37). Catalysed by DNA (cytosine-5)-methyltransferase 1: SMA_1430.
Methanethiol => L-Methionine. O-Acetyl-L-homoserine + Methanethiol <=> L-Methionine + Acetate (R00651, EC 2.5.1.49). Catalysed by O-acetylhomoserine (thiol)-lyase: SMA_1099.
L-Homocysteine => L-Methionine. S-Methyl-L-methionine + L-Homocysteine <=> 2 L-Methionine (R11063, EC 2.1.1.10). Catalysed by homocysteine S-methyltransferase: ybgG (SMA_1181).
L-Homoserine => O-Acetyl-L-homoserine. Acetyl-CoA + L-Homoserine <=> CoA + O-Acetyl-L-homoserine (R01776, EC 2.3.1.31). Catalysed by homoserine O-succinyltransferase/O-acetyltransferase: metA.
O-Acetyl-L-homoserine => L-Homocysteine. O-Acetyl-L-homoserine + Hydrogen sulfide <=> L-Homocysteine + Acetate (R01287, EC 2.5.1.49). Catalysed by O-acetylhomoserine (thiol)-lyase: SMA_1099.
O-Acetyl-L-homoserine => L-Homocysteine. O-Acetyl-L-homoserine + Thiosulfate + Thioredoxin + H+ <=> L-Homocysteine + Sulfite + Thioredoxin disulfide + Acetate (R02026). Catalysed by cystathionine gamma-synthase: metB; O-acetylhomoserine (thiol)-lyase: SMA_1099.
O-Acetyl-L-homoserine => L-Cystathionine. O-Acetyl-L-homoserine + L-Cysteine <=> L-Cystathionine + Acetate (R03217, EC 2.5.1.48). Catalysed by cystathionine gamma-synthase: metB.
O-Succinyl-L-homoserine => 2-Oxobutanoate. O-Succinyl-L-homoserine + H2O <=> 2-Oxobutanoate + Succinate + Ammonia (R00999, EC 2.5.1.48). Catalysed by cystathionine gamma-synthase: metB.
2-Oxobutanoate <=> (S)-2-Aminobutanoate. (S)-2-Aminobutanoate + 2-Oxoglutarate <=> 2-Oxobutanoate + L-Glutamate (R10991, EC 2.6.1.42). Catalysed by branched-chain amino acid aminotransferase: ilvE (SMA_0891).
O-Succinyl-L-homoserine => L-Homocysteine. O-Succinyl-L-homoserine + Hydrogen sulfide <=> L-Homocysteine + Succinate (R01288, EC 2.5.1.48). Catalysed by cystathionine gamma-synthase: metB.
L-Cysteine <=> Pyruvate. L-Cysteine + H2O <=> Hydrogen sulfide + Pyruvate + Ammonia (R00782, EC 4.4.1.13). Catalysed by cysteine-S-conjugate beta-lyase: SMA_1673.
3-Sulfino-L-alanine => 3-Sulfinylpyruvate. 3-Sulfino-L-alanine + 2-Oxoglutarate <=> 3-Sulfinylpyruvate + L-Glutamate (R02619, EC 2.6.1.1). Catalysed by aspartate aminotransferase: aspC (SMA_0157).
Mercaptopyruvate => 3-Mercaptolactate. 3-Mercaptolactate + NAD+ <=> Mercaptopyruvate + NADH + H+ (R03104, EC 1.1.1.27). Catalysed by L-lactate dehydrogenase: ldh (SMA_1048), SMA_1277.
L-Cysteine <=> Mercaptopyruvate. L-Cysteine + 2-Oxoglutarate <=> Mercaptopyruvate + Glutamate (R00896, EC 2.6.1.1). Catalysed by aspartate aminotransferase: aspC.
L-Cysteate <=> 3-Sulfopyruvate. L-Cysteate + 2-Oxoglutarate <=> 3-Sulfopyruvate + L-Glutamate (R02433, EC 2.6.1.1). Catalysed by aspartate aminotransferase: aspC.
L-Cystine => Thiocysteine. L-Cystine + H2O <=> Pyruvate + Ammonia + Thiocysteine (R02408, EC 4.4.1.13). Catalysed by cysteine-S-conjugate beta-lyase: SMA_1673.
L-Serine => Dehydroalanine. L-Serine <=> Dehydroalanine + H2O (R00590, EC 4.3.1.17). Catalysed by L-serine dehydratase: sdaAB (SMA_2158), sdaAA (SMA_2159).
O-Phospho-L-serine <=> 3-Phosphonooxypyruvate. O-Phospho-L-serine + 2-Oxoglutarate <=> 3-Phosphonooxypyruvate + L-Glutamate (R04173, EC 2.6.1.52). Catalysed by phosphoserine aminotransferase: serC (SMA_1653).
3-Phosphonooxypyruvate <=> 3-Phospho-D-glycerate. 3-Phospho-D-glycerate + NAD+ <=> 3-Phosphonooxypyruvate + NADH + H+ (R01513, EC 1.1.1.95). Catalysed by D-3-phosphoglycerate dehydrogenase / 2-oxoglutarate reductase: serA (SMA_1651).
O-Phospho-L-serine => L-Cysteine. O-Phospho-L-serine + Hydrogen sulfide <=> L-Cysteine + Orthophosphate (R07274, EC 2.5.1.47). Catalysed by cysteine synthase: cysK.
L-Methionine S-oxide => L-Methionine. L-Methionine + Thioredoxin disulfide + H2O <=> L-Methionine S-oxide + Thioredoxin (R02025, EC 1.8.4.14). Catalysed by L-methionine (R)-S-oxide reductase: ytsP (SMA_0703).

Name of this pathway: Cysteine and methionine metabolism - Streptococcus macedonicus
KEGG pathway smn00270
Class: Metabolism > Amino acid metabolism

[Modules complete in this genome]
Cysteine biosynthesis, serine => cysteine (M00021)
Methionine biosynthesis, aspartate => homoserine => methionine (M00017)
